Organism: Hydrogenobacter thermophilus TK-6, genome GCF_000164905.1 (Aquificota); 3 of 4 orthologous groups of one pathway present.

- ProB, Glutamate 5-kinase (COG0263; EC 2.7.2.11): HYDTH_RS09280 (WP_012964474.1, 353 aa)
  L-glutamate + ATP = L-glutamyl 5-phosphate + ADP
- ProA, Gamma-glutamyl phosphate reductase (COG0014; EC 1.2.1.41): HYDTH_RS00195 (WP_012962687.1, 441 aa)
  L-glutamate 5-semialdehyde + phosphate + NADP(+) = L-glutamyl 5-phosphate + NADPH + H(+)
- ProC, Pyrroline-5-carboxylate reductase (COG0345; EC 1.5.1.2): HYDTH_RS07955 (WP_012964209.1, 257 aa)
  (1) L-proline + NAD(+) = (S)-1-pyrroline-5-carboxylate + NADH + 2 H(+). (2) L-proline + NADP(+) = (S)-1-pyrroline-5-carboxylate + NADPH + 2 H(+)
Not found in this genome: OCDMu (COG2423)

Pathway or system: Proline biosynthesis.
